A KEGG organism pathway
Organism: Dipodomys ordii (Ord's kangaroo rat) (Eukaryotes > Animals > Mammals > Rodents)
Genes are placed on KEGG's reference pathway by orthology. The organism may not use every step.

Interactions and regulation (reference wiring, genes placed by orthology):
  3',5'-Cyclic AMP activates Rapgef2 and Prkacb/Prkaca.
  Rapgef2 activates Hras group (Hras, Kras, Nras, Rras, Rras2, Mras).
  Hras group activates Braf, Raf1 and Araf.
  Hras group is linked to Map3k1 (relation type not given).
  Araf activates Map2k1 and Map2k2 by phosphorylation.
  Map2k2 phosphorylates Mapk3/Mapk1.
  Mapk3/Mapk1 binds Lamtor3/105996586 [LAMTOR3].
  Mapk3/Mapk1 phosphorylates Mapt, Stmn1, Pla2g4e group (Pla2g4e, Pla2g4d, Pla2g4a, Pla2g4c, 105981182 [PLA2G4]), Mknk1/Mknk2, Rps6ka2 group (Rps6ka2, Rps6ka6, Rps6ka3, Rps6ka1), Elk1, Elk4 and the complex of Myc + Max.
  Lamtor3/105996586 [LAMTOR3] binds Map2k1 and Map2k2.
  Map2k1 phosphorylates Mapk3/Mapk1.
  Rps6ka2 group phosphorylates Atf4.
  Mknk1/Mknk2 phosphorylates Atf4.
  Raf1 phosphorylates Map2k1 and Map2k2.
  Braf phosphorylates Map2k1 and Map2k2.
  Map3k1 phosphorylates Chuk/Ikbkb/Ikbkg, Map2k4, Map2k1 and Map2k2.
  Chuk/Ikbkb/Ikbkg acts indirectly on Nfkb1 group (Nfkb1, Nfkb2, Rela, Relb).
  Map2k4 binds Mapk8ip3, Crk/Crkl, Flna and Arrb2/Arrb1.
  Map2k4 phosphorylates Mapk10/Mapk9/Mapk8.
  Mapk8ip3 binds Map3k1.
  Mapk10/Mapk9/Mapk8 binds Mapk8ip3 and Crk/Crkl.
  Mapk10/Mapk9/Mapk8 phosphorylates Fos, Elk1 and Tp53.
  Mapk10/Mapk9/Mapk8 inhibits Nfatc1 and Nfatc3 by phosphorylation.
  Prkacb/Prkaca phosphorylates Rap1a/Rap1b.
  Rap1a/Rap1b activates Braf.
  Diacylglycerol activates Prkca/Prkcb/Prkcg and Prkacb/Prkaca.
  Prkca/Prkcb/Prkcg phosphorylates Hras group and Raf1.
  Cacna1a group (Cacna1a, Cacna1b, Cacna1c, Cacna1d, Cacna1e, Cacna1f, Cacna1g, Cacna1h, Cacna1i, Cacna1s, Cacna2d1, Cacna2d2, Cacna2d3, Cacna2d4, Cacnb1, Cacnb2, Cacnb3, Cacnb4, Cacng1, Cacng2, Cacng3, Cacng4, Cacng5, Cacng6, Cacng7, Cacng8, 106002210 [CACNG1], 105994343 [CACNG2]) is linked to Rasgrf1/Rasgrf2 and Rasgrp1 group (Rasgrp1, Rasgrp2, Rasgrp3, Rasgrp4) via Calcium cation.
  Rasgrp1 group activates Hras group.
  Rasgrf1/Rasgrf2 activates Hras group.
  Egf group (Egf, Tgfa, Ereg, Areg, Fgf1, Fgf2, Fgf7, Fgf8, Fgf10, Fgf5, Fgf4, Fgf22, Fgf6, Fgf20, Fgf18, Fgf16, Fgf9, Fgf17, Fgf21, Ngf, Bdnf, Ntf3, Ntf4, Ins, Igf1, Igf2, Pdgfa, Pdgfb, Pdgfd, Pdgfc, Csf1, Kitlg, Flt3lg, Vegfb, Pgf, Vegfc, Vegfd, Hgf, Angpt1, Angpt2, Angpt4, Efna1, Efna3, Efna4, Efna5, Efna2, Gdnf, Pspn, 106001914 [NTF4], 105987731 [VEGFA], 105987800 [VEGFA]) activates Egfr group (Egfr, Erbb2, Erbb3, Erbb4, Fgfr1, Fgfr2, Fgfr3, Fgfr4, Ngfr, Ntrk1, Ntrk2, Insr, Igf1r, Pdgfra, Pdgfrb, Csf1r, Kit, Flt3, Flt1, Flt4, Kdr, Met, Tek, Epha2, Ret, 105999329 [FLT1]).
  Gna12/Gng12/105999255 [GNG12] activates Rasa2.
  Rasa2 inhibits Hras group.
  Sos2/Sos1 binds Grb2.
  Sos2/Sos1 activates Hras group.
  Grb2 binds Egfr group.
  Nf1 inhibits Hras group.
  Rasa1 inhibits Hras group.
  Ptprr group (Ptprr, Ptpn5, Ptpn7, Dusp3) inhibits Mapk3/Mapk1 by dephosphorylation.
  Dusp1 group (Dusp1, Dusp5, Dusp2, Dusp4, Dusp16, Dusp7, Dusp6, Dusp9, Dusp10, 106002910 [DUSP2S]) inhibits Mapk3/Mapk1 by dephosphorylation.
  Hspa8 group (Hspa8, Hspa1b, 105999841 [HSPA1_6_8], 105999850 [HSPA1_6_8]) inhibits Mapk10/Mapk9/Mapk8.
  Ppp3ca group (Ppp3ca, Ppp3cb, Ppp3cc, Ppp3r1, Ppp3r2) dephosphorylates Nfatc1 and Nfatc3.
  The complex of Srf + Elk4 + Elk1 induces expression of Fos.
  Srf binds Elk1 and Elk4.
  Rac1 group (Rac1, Cdc42, Rac2, Rac3) activates Map3k1 and Pak1/Pak2.
  Pak1/Pak2 phosphorylates Map3k2/Map3k3.
  Map4k4 phosphorylates Map3k1.
  Map4k3 phosphorylates Map3k1.
  Map3k9/Map3k10 phosphorylates Map2k7.
  Map2k7 binds Mapk8ip3.
  Map2k7 phosphorylates Mapk10/Mapk9/Mapk8.
  Map3k8 phosphorylates Map3k14, Chuk/Ikbkb/Ikbkg, Map2k1 and Map2k2.
  Map3k14 acts indirectly on Nfkb1 group.
  Map3k14 phosphorylates Chuk/Ikbkb/Ikbkg.
  Ppm1a inhibits Map2k3, Map2k6, Map2k7 and Map2k4 by dephosphorylation.
  Map2k6 phosphorylates Mapk13/Mapk14/105992729 [P38].
  Mapk13/Mapk14/105992729 [P38] phosphorylates Atf2, Elk1, Tp53, Elk4, Ddit3, Max, Mef2c, Mapkapk5, Mapkapk2/Mapkapk3, Rps6ka5/Rps6ka4 and Cdc25b.
  Rps6ka5/Rps6ka4 phosphorylates Atf4.
  Mapkapk2/Mapkapk3 phosphorylates Hspb1 and Atf4.
  Mapkapk5 phosphorylates Hspb1.
  Map2k3 phosphorylates Mapk13/Mapk14/105992729 [P38].
  Mapk8ip1/Mapk8ip2 binds Mapk10/Mapk9/Mapk8, Map2k7, Map3k11 and Map4k1.
  Map4k1 phosphorylates Map3k11.
  Map3k11 binds Mapk8ip3.
  Map3k11 phosphorylates Map2k7.
  Dusp5 group (Dusp5, Dusp2, Dusp4, Dusp16, Dusp7, Dusp9, Dusp10, 106002910 [DUSP2S]) inhibits Mapk10/Mapk9/Mapk8 and Mapk13/Mapk14/105992729 [P38] by dephosphorylation.
  Mecom inhibits Mapk10/Mapk9/Mapk8.
  Tnf activates Tnfrsf1a.
  Tnfrsf1a is linked to Tradd (relation type not given).
  Tradd activates Traf2.
  Tradd indirectly activates Casp3.
  Casp3 activates Stk3/105981524 [STK4], Pak1/Pak2 and Map3k1.
  Traf2 activates Map4k2, Map3k5, Map3k1 and Tab1.
  Tab1 activates Map3k7/106001529 [MAP3K7].
  Map3k7/106001529 [MAP3K7] phosphorylates Map3k14, Chuk/Ikbkb/Ikbkg, Map2k3, Map2k6 and Nlk.
  Map3k5 phosphorylates Map2k3 and Map2k6.
  Il1a/Il1b activates Il1r1/Il1rap.
  Il1r1/Il1rap activates Myd88.
  Myd88 activates Irak1/Irak4.
  Irak1/Irak4 indirectly activates Traf6.
  Traf6 binds Tab1.
  Faslg activates Fas.
  Fas activates Daxx.
  Daxx activates Map3k5.
  Tgfb1/Tgfb2/Tgfb3 activates Tgfbr2/Tgfbr1.
  Tgfbr2/Tgfbr1 activates Daxx.
  Lipopolysaccharide activates Cd14.
  Cd14 acts indirectly on Tab1.
  Map3k12/Map3k13 phosphorylates Map2k7.
  Map3k20 phosphorylates Map2k7.
  Map3k6 phosphorylates Map2k3 and Map2k6.
  Akt1/Akt3/Akt2 inhibits Map3k5 and Map2k4 by phosphorylation.
  Ptprr group inhibits Mapk10/Mapk9/Mapk8 and Mapk13/Mapk14/105992729 [P38] by dephosphorylation.
  Gadd45a/Gadd45b/Gadd45g activates Map3k4.
  Map3k4 activates Map2k3 and Map2k6 by phosphorylation.
  Tab2 binds Traf6.
  Tab2 activates Map3k7/106001529 [MAP3K7].
  Ecsit binds Traf6.
  Taok2/Taok3/Taok1 activates Map2k3 and Map2k6 by phosphorylation.
  Ppm1b inhibits Map3k7/106001529 [MAP3K7] by dephosphorylation.
  Ppp5c inhibits Map3k5 by dephosphorylation.
  Map2k5 phosphorylates Mapk7.
  Mapk7 phosphorylates Nr4a1.

Genes:
  Kdr (105980311): vascular endothelial growth factor receptor 2 [K05098; EC 2.7.10.1]
  Pdgfra (105980318): platelet-derived growth factor receptor alpha isoform X1 [K04363; EC 2.7.10.1]
  Kit (105980320): mast/stem cell growth factor receptor Kit isoform X1 [K05091; EC 2.7.10.1]
  Pdgfd (105980590): platelet-derived growth factor D [K05450]
  Hspa8 (105980747): heat shock cognate 71 kDa protein [K03283]
  Map2k5 (105980914): dual specificity mitogen-activated protein kinase kinase 5 [K04463; EC 2.7.12.2]
  Pla2g4e (105980999): cytosolic phospholipase A2 epsilon [K16342; EC 3.1.1.4]
  Rasgrp1 (105981023): RAS guanyl-releasing protein 1 [K04350]
  Pla2g4d (105981078): cytosolic phospholipase A2 delta [K16342; EC 3.1.1.4]
  Map2k1 (105981136): dual specificity mitogen-activated protein kinase kinase 1 [K04368; EC 2.7.12.2]
  105981182: cytosolic phospholipase A2 beta-like [K16342; EC 3.1.1.4]
  Fgf7 (105981202): fibroblast growth factor 7 [K04358]
  Raf1 (105981244): RAF proto-oncogene serine/threonine-protein kinase [K04366; EC 2.7.11.1]
  105981524: serine/threonine kinase 4 [K04411]
  Angpt4 (105981596): angiopoietin-4 [K05467]
  Cdc25b (105981746): M-phase inducer phosphatase 2 [K05866; EC 3.1.3.48]
  Prkcb (105981822): protein kinase C beta type [K19662; EC 2.7.11.13]
  Mapk3 (105981830): mitogen-activated protein kinase 3 [K04371; EC 2.7.11.24]
  Mapk8ip3 (105981913): C-Jun-amino-terminal kinase-interacting protein 3 [K04436]
  Cacna1h (105981926): voltage-dependent T-type calcium channel subunit alpha-1H [K04855]
  Cacng3 (105982063): voltage-dependent calcium channel gamma-3 subunit [K04868]
  Erbb4 (105982090): receptor tyrosine-protein kinase erbB-4 isoform X1 [K05085; EC 2.7.10.1]
  Taok2 (105982099): serine/threonine-protein kinase TAO2 isoform X1 [K04429; EC 2.7.11.1]
  Rasgrf1 (105982382): ras-specific guanine nucleotide-releasing factor 1 [K04349]
  Igf1r (105982453): insulin-like growth factor 1 receptor [K05087; EC 2.7.10.1]
  Sos2 (105982575): son of sevenless homolog 2 [K03099]
  Angpt1 (105982741): angiopoietin-1 isoform X1 [K05465]
  Stk3 (105982844): serine/threonine-protein kinase 3 [K04412]
  Akt1 (105983045): RAC-alpha serine/threonine-protein kinase [K04456; EC 2.7.11.1]
  Nfatc3 (105983087): nuclear factor of activated T-cells, cytoplasmic 3 isoform X1 [K17333]
  Tradd (105983179): tumor necrosis factor receptor type 1-associated DEATH domain protein [K03171]
  Map2k4 (105983268): dual specificity mitogen-activated protein kinase kinase 4 [K04430; EC 2.7.12.2]
  Rps6ka5 (105983461): ribosomal protein S6 kinase alpha-5 [K04445; EC 2.7.11.1]
  Arrb2 (105983478): beta-arrestin-2 isoform X1 [K04439]
  Tp53 (105983546): cellular tumor antigen p53 isoform X1 [K04451]
  Rasgrp3 (105983753): ras guanyl-releasing protein 3 isoform X1 [K12362]
  Tgfb3 (105983993): transforming growth factor beta-3 isoform X1 [K13377]
  Arrb1 (105984041): beta-arrestin-1 isoform X1 [K04439]
  Pak1 (105984085): LOW QUALITY PROTEIN: serine/threonine-protein kinase PAK 1 [K04409; EC 2.7.11.1]
  Pgf (105984248): placenta growth factor isoform X1 [K16859]
  Taok3 (105984299): serine/threonine-protein kinase TAO3 isoform X1 [K04429; EC 2.7.11.1]
  Cacnb2 (105984496): voltage-dependent L-type calcium channel subunit beta-2 isoform X1 [K04863]
  Map3k8 (105984525): mitogen-activated protein kinase kinase kinase 8 [K04415; EC 2.7.11.25]
  Efna1 (105984789): ephrin-A1 [K05462]
  Tgfb2 (105984796): transforming growth factor beta-2 isoform X1 [K13376]
  Efna3 (105984800): ephrin-A3 isoform X1 [K05462]
  Dusp10 (105984809): dual specificity protein phosphatase 10 [K20216; EC 3.1.3.16, 3.1.3.48]
  Efna4 (105984831): ephrin-A4 [K05462]
  Cacna1e (105985130): voltage-dependent R-type calcium channel subunit alpha-1E isoform X1 [K04852]
  Faslg (105985196): tumor necrosis factor ligand superfamily member 6 [K04389]
  Ppm1a (105985307): protein phosphatase 1A [K04457; EC 3.1.3.16]
  Rasgrf2 (105985315): ras-specific guanine nucleotide-releasing factor 2 [K12326]
  Mef2c (105985369): myocyte-specific enhancer factor 2C isoform X1 [K04454]
  Rasa1 (105985378): ras GTPase-activating protein 1 [K04352]
  Dusp1 (105985414): dual specificity protein phosphatase 1 [K21278; EC 3.1.3.16, 3.1.3.48]
  Fgfr4 (105985440): fibroblast growth factor receptor 4 [K05095; EC 2.7.10.1]
  Mecom (105985625): MDS1 and EVI1 complex locus protein EVI1 isoform X1 [K04462; EC 2.1.1.367]
  Nlk (105985659): serine/threonine-protein kinase NLK [K04468; EC 2.7.11.24]
  Crk (105985676): adapter molecule crk [K04438]
  Map2k3 (105985703): dual specificity mitogen-activated protein kinase kinase 3 [K04432; EC 2.7.12.2]
  Nf1 (105985791): neurofibromin isoform X1 [K08052]
  Taok1 (105985799): serine/threonine-protein kinase TAO1 [K04429; EC 2.7.11.1]
  Mapk7 (105985870): mitogen-activated protein kinase 7 [K04464; EC 2.7.11.24]
  Map3k7 (105985880): mitogen-activated protein kinase kinase kinase 7 isoform X1 [K04427; EC 2.7.11.25]
  Mknk1 (105986166): MAP kinase-interacting serine/threonine-protein kinase 1 isoform X1 [K04372; EC 2.7.11.1]
  Fas (105986214): tumor necrosis factor receptor superfamily member 6 [K04390]
  Max (105986278): protein max isoform X1 [K04453]
  Ptpn7 (105986370): LOW QUALITY PROTEIN: tyrosine-protein phosphatase non-receptor type 7 [K18019; EC 3.1.3.48]
  Elk4 (105986371): ETS domain-containing protein Elk-4 [K04376]
  Cacna1s (105986412): voltage-dependent L-type calcium channel subunit alpha-1S [K04857]
  Mapkapk2 (105986431): MAP kinase-activated protein kinase 2 [K04443; EC 2.7.11.1]
  Akt3 (105986533): RAC-gamma serine/threonine-protein kinase isoform X1 [K04456; EC 2.7.11.1]
  Fgf8 (105986663): fibroblast growth factor 8 [K04358]
  Map3k9 (105986666): mitogen-activated protein kinase kinase kinase 9 [K04417; EC 2.7.11.25]
  Nfkb2 (105986723): nuclear factor NF-kappa-B p100 subunit [K04469]
  Chuk (105986731): inhibitor of nuclear factor kappa-B kinase subunit alpha isoform X1 [K04467; EC 2.7.11.10]
  Fos (105986734): proto-oncogene c-Fos [K04379]
  Dusp5 (105986771): dual specificity protein phosphatase 5 [K04459; EC 3.1.3.16, 3.1.3.48]
  Sos1 (105986795): son of sevenless homolog 1 [K03099]
  Ppm1b (105986855): protein phosphatase 1B isoform X1 [K04461; EC 3.1.3.16]
  Map4k3 (105986871): mitogen-activated protein kinase kinase kinase kinase 3 isoform X1 [K04406; EC 2.7.11.1]
  Prkacb (105987133): cAMP-dependent protein kinase catalytic subunit beta isoform X1 [K04345; EC 2.7.11.11]
  Map3k1 (105987286): mitogen-activated protein kinase kinase kinase 1 [K04416; EC 2.7.11.25]
  Gdnf (105987339): glial cell line-derived neurotrophic factor isoform X1 [K05452]
  Fgf10 (105987347): fibroblast growth factor 10 [K04358]
  Cacnb3 (105987469): voltage-dependent L-type calcium channel subunit beta-3 isoform X1 [K04864]
  Irak4 (105987554): interleukin-1 receptor-associated kinase 4 isoform X1 [K04733; EC 2.7.11.1]
  Kitlg (105987557): kit ligand [K05461]
  Nr4a1 (105987566): nuclear receptor subfamily 4 group A member 1 [K04465]
  105987731: vascular endothelial growth factor A [K05448]
  105987800: vascular endothelial growth factor A [K05448]
  Srf (105987853): serum response factor [K04378]
  Pak2 (105987887): serine/threonine-protein kinase PAK 2 [K04410; EC 2.7.11.1]
  Il1rap (105988011): interleukin-1 receptor accessory protein isoform X1 [K04723]
  Bdnf (105988089): brain-derived neurotrophic factor isoform X1 [K04355]
  Ptpn5 (105988126): tyrosine-protein phosphatase non-receptor type 5 isoform X1 [K18018; EC 3.1.3.48]
  Traf6 (105988129): TNF receptor-associated factor 6 isoform X1 [K03175; EC 2.3.2.27]
  Dusp2 (105988212): dual specificity protein phosphatase 2 [K04459; EC 3.1.3.16, 3.1.3.48]
  Il1a (105988223): interleukin-1 alpha [K04383]
  Map4k4 (105988249): mitogen-activated protein kinase kinase kinase kinase 4 isoform X1 [K04407; EC 2.7.11.1]
  Il1r1 (105988260): interleukin-1 receptor type 1 isoform X1 [K04386]
  Il1b (105988300): interleukin-1 beta [K04519]
  Met (105988408): hepatocyte growth factor receptor [K05099; EC 2.7.10.1]
  Mapk10 (105988509): mitogen-activated protein kinase 10 isoform X1 [K04440; EC 2.7.11.24]
  Igf1 (105988510): insulin-like growth factor I isoform X1 [K05459]
  Fgf5 (105988531): fibroblast growth factor 5 [K04358]
  Areg (105988546): amphiregulin [K09782]
  Ereg (105988547): proepiregulin [K09784]
  Cd14 (105988656): monocyte differentiation antigen CD14 isoform X1 [K04391]
  Efna5 (105988668): ephrin-A5 isoform X1 [K05462]
  Fgf1 (105988744): fibroblast growth factor 1 [K18496]
  Gng12 (105988759): guanine nucleotide-binding protein G(I)/G(S)/G(O) subunit gamma-12 [K04347]
  Gadd45a (105988868): growth arrest and DNA damage-inducible protein GADD45 alpha [K04402]
  Map3k2 (105988946): mitogen-activated protein kinase kinase kinase 2 [K04420; EC 2.7.11.25]
  Tek (105989026): angiopoietin-1 receptor isoform X1 [K05121; EC 2.7.10.1]
  Fgf4 (105989063): fibroblast growth factor 4 [K04358]
  Rps6ka4 (105989094): ribosomal protein S6 kinase alpha-4 [K16510; EC 2.7.11.1]
  Vegfb (105989099): vascular endothelial growth factor B [K16858]
  Map3k11 (105989103): mitogen-activated protein kinase kinase kinase 11 isoform X1 [K04419; EC 2.7.11.25]
  Ins (105989171): insulin [K04526]
  Rasgrp2 (105989216): RAS guanyl-releasing protein 2 isoform X1 [K12361]
  Map4k2 (105989230): mitogen-activated protein kinase kinase kinase kinase 2 isoform X1 [K04414; EC 2.7.11.1]
  Rela (105989242): transcription factor p65 isoform X1 [K04735]
  Igf2 (105989243): insulin-like growth factor II [K13769]
  Ddit3 (105989294): DNA damage-inducible transcript 3 protein [K04452]
  Erbb3 (105989461): receptor tyrosine-protein kinase erbB-3 [K05084; EC 2.7.10.1]
  Braf (105989470): serine/threonine-protein kinase B-raf [K04365; EC 2.7.11.1]
  Rap1b (105989638): ras-related protein Rap-1b [K07836]
  Pla2g4a (105989682): cytosolic phospholipase A2 [K16342; EC 3.1.1.4]
  Dusp6 (105989710): dual specificity protein phosphatase 6 isoform X1 [K21946; EC 3.1.3.16, 3.1.3.48]
  Fgfr2 (105989771): fibroblast growth factor receptor 2 isoform X1 [K05093; EC 2.7.10.1]
  Fgf2 (105989908): fibroblast growth factor 2 [K18497]
  Tgfa (105990143): protransforming growth factor alpha [K08774]
  Ppp3r1 (105990202): calcineurin subunit B type 1 [K06268]
  Gadd45b (105990235): growth arrest and DNA damage-inducible protein GADD45 beta [K04402]
  Efna2 (105990326): ephrin-A2 [K05462]
  Pspn (105990374): persephin [K25416]
  Fgf22 (105990401): fibroblast growth factor 22 [K04358]
  Mknk2 (105990422): MAP kinase-interacting serine/threonine-protein kinase 2 isoform X1 [K04372; EC 2.7.11.1]
  Map2k2 (105990471): dual specificity mitogen-activated protein kinase kinase 2 [K04369; EC 2.7.12.2]
  Mapkapk5 (105990698): MAP kinase-activated protein kinase 5 isoform X1 [K04442; EC 2.7.11.1]
  Tgfbr1 (105990763): TGF-beta receptor type-1 [K04674; EC 2.7.11.30]
  Ppp3r2 (105990787): calcineurin subunit B type 2 [K06268]
  Ptprr (105990812): receptor-type tyrosine-protein phosphatase R isoform X1 [K04458; EC 3.1.3.48]
  Gna12 (105990866): guanine nucleotide-binding protein subunit alpha-12 [K04346]
  Rac1 (105990882): ras-related C3 botulinum toxin substrate 1 [K04392]
  Pdgfa (105990925): platelet-derived growth factor subunit A isoform X1 [K04359]
  Tnfrsf1a (105991035): tumor necrosis factor receptor superfamily member 1A [K03158]
  Fgf6 (105991042): fibroblast growth factor 6 [K04358]
  Cacna2d4 (105991062): voltage-dependent calcium channel subunit alpha-2/delta-4 [K04861]
  Cacna1c (105991064): voltage-dependent L-type calcium channel subunit alpha-1C [K04850]
  Ntf3 (105991106): neurotrophin-3 isoform X1 [K04356]
  Egf (105991200): pro-epidermal growth factor [K04357]
  Ppp3ca (105991204): serine/threonine-protein phosphatase 2B catalytic subunit alpha isoform [K04348; EC 3.1.3.16]
  Nfkb1 (105991225): nuclear factor NF-kappa-B p105 subunit [K02580]
  Lamtor3 (105991231): ragulator complex protein LAMTOR3 isoform X1 [K04370]
  Fgfr3 (105991261): fibroblast growth factor receptor 3 [K05094; EC 2.7.10.1]
  Angpt2 (105991590): angiopoietin-2 [K05466]
  Ikbkb (105991714): inhibitor of nuclear factor kappa-B kinase subunit beta [K07209; EC 2.7.11.10]
  Vegfc (105991790): vascular endothelial growth factor C [K05449]
  Rps6ka2 (105991793): ribosomal protein S6 kinase alpha-2 [K04373; EC 2.7.11.1]
  Map3k4 (105991838): mitogen-activated protein kinase kinase kinase 4 isoform X1 [K04428; EC 2.7.11.25]
  Rap1a (105991859): ras-related protein Rap-1A [K04353]
  Ngf (105991922): beta-nerve growth factor [K02582]
  Nras (105991947): GTPase NRas [K07828]
  Dusp4 (105991980): dual specificity protein phosphatase 4 [K04459; EC 3.1.3.16, 3.1.3.48]
  Tab1 (105991989): TGF-beta-activated kinase 1 and MAP3K7-binding protein 1 [K04403]
  Cacna1i (105992022): voltage-dependent T-type calcium channel subunit alpha-1I [K04856]
  Pdgfb (105992028): platelet-derived growth factor subunit B [K17386]
  Cacng2 (105992052): voltage-dependent calcium channel gamma-2 subunit [K04867]
  Atf4 (105992070): cyclic AMP-dependent transcription factor ATF-4 [K04374]
  Rac2 (105992088): ras-related C3 botulinum toxin substrate 2 [K07860]
  Rps6ka6 (105992181): ribosomal protein S6 kinase alpha-6 isoform X1 [K04373; EC 2.7.11.1]
  Kras (105992272): GTPase KRas isoform X1 [K07827]
  Dusp16 (105992288): dual specificity protein phosphatase 16 [K04459; EC 3.1.3.16, 3.1.3.48]
  Myc (105992358): myc proto-oncogene protein [K04377]
  Fgf20 (105992369): fibroblast growth factor 20 [K04358]
  Csf1r (105992611): macrophage colony-stimulating factor 1 receptor [K05090; EC 2.7.10.1]
  Pdgfrb (105992616): platelet-derived growth factor receptor beta [K05089; EC 2.7.10.1]
  Ppp3cb (105992663): serine/threonine-protein phosphatase 2B catalytic subunit beta isoform [K04348; EC 3.1.3.16]
  Mapk8ip2 (105992720): C-Jun-amino-terminal kinase-interacting protein 2 [K04435]
  105992729: mitogen-activated protein kinase 12 [K04441; EC 2.7.11.24]
  Fgfr1 (105992799): fibroblast growth factor receptor 1 isoform X1 [K04362; EC 2.7.10.1]
  Cacna2d1 (105992916): voltage-dependent calcium channel subunit alpha-2/delta-1 [K04858]
  Casp3 (105992928): caspase-3 [K02187; EC 3.4.22.56]
  Hgf (105992969): hepatocyte growth factor isoform X1 [K05460]
  Nfatc1 (105992999): nuclear factor of activated T-cells, cytoplasmic 1 [K04446]
  Map4k1 (105993164): mitogen-activated protein kinase kinase kinase kinase 1 [K04408; EC 2.7.11.1]
  Rasgrp4 (105993178): RAS guanyl-releasing protein 4 [K12363]
  Rps6ka3 (105993255): ribosomal protein S6 kinase alpha-3 [K04373; EC 2.7.11.1]
  Map3k5 (105993516): mitogen-activated protein kinase kinase kinase 5 [K04426; EC 2.7.11.25]
  Tab2 (105993663): TGF-beta-activated kinase 1 and MAP3K7-binding protein 2 [K04404]
  Cacnb4 (105993857): voltage-dependent L-type calcium channel subunit beta-4 [K04865]
  Flt3 (105993900): receptor-type tyrosine-protein kinase FLT3 [K05092; EC 2.7.10.1]
  Flt1 (105993915): vascular endothelial growth factor receptor 1 isoform X1 [K05096; EC 2.7.10.1]
  Cacng8 (105994226): voltage-dependent calcium channel gamma-8 subunit [K04873]
  Rras (105994295): ras-related protein R-Ras [K07829]
  Prkcg (105994311): protein kinase C gamma type isoform X1 [K19663; EC 2.7.11.13]
  Cacng7 (105994328): voltage-dependent calcium channel gamma-7 subunit [K04872]
  Cacng6 (105994330): voltage-dependent calcium channel gamma-6 subunit [K04871]
  105994343: voltage-dependent calcium channel gamma-2 [K04867]
  Fgf21 (105994368): fibroblast growth factor 21 [K22429]
  Ntf4 (105994369): neurotrophin-4 [K12457]
  Dusp7 (105994535): dual specificity protein phosphatase 7 [K04459; EC 3.1.3.16, 3.1.3.48]
  Cacna2d2 (105994618): voltage-dependent calcium channel subunit alpha-2/delta-2 [K04859]
  Mapkapk3 (105994624): MAP kinase-activated protein kinase 3 [K04444; EC 2.7.11.1]
  Tgfbr2 (105994860): TGF-beta receptor type-2 [K04388; EC 2.7.11.30]
  Fgf18 (105994945): fibroblast growth factor 18 [K04358]
  Fgf16 (105995229): fibroblast growth factor 16 [K04358]
  Fgf9 (105995460): fibroblast growth factor 9 [K04358]
  Atf2 (105995552): cyclic AMP-dependent transcription factor ATF-2 isoform X1 [K04450]
  Cacna1b (105995560): voltage-dependent N-type calcium channel subunit alpha-1B [K04849]
  Traf2 (105995582): TNF receptor-associated factor 2 [K03173; EC 2.3.2.27]
  Mapk13 (105995746): mitogen-activated protein kinase 13 [K04441; EC 2.7.11.24]
  Mapk14 (105995771): mitogen-activated protein kinase 14 isoform X1 [K04441; EC 2.7.11.24]
  Rapgef2 (105995908): rap guanine nucleotide exchange factor 2 [K08018]
  Pdgfc (105995943): platelet-derived growth factor C [K05450]
  Rasa2 (105995972): ras GTPase-activating protein 2 [K08053]
  Map3k20 (105996025): mitogen-activated protein kinase kinase kinase MLT isoform X1 [K04424; EC 2.7.11.25]
  Mapk8ip1 (105996069): C-Jun-amino-terminal kinase-interacting protein 1 [K04434]
  Myd88 (105996289): myeloid differentiation primary response protein MyD88 [K04729]
  Ntrk1 (105996438): high affinity nerve growth factor receptor [K03176; EC 2.7.10.1]
  Cacna2d3 (105996579): voltage-dependent calcium channel subunit alpha-2/delta-3 [K04860]
  105996586: ragulator complex protein LAMTOR3 [K04370]
  Cacna1d (105996591): voltage-dependent L-type calcium channel subunit alpha-1D isoform X1 [K04851]
  Mapk9 (105996777): mitogen-activated protein kinase 9 isoform X1 [K04440; EC 2.7.11.24]
  Flt4 (105996799): vascular endothelial growth factor receptor 3 [K05097; EC 2.7.10.1]
  Ntrk2 (105996846): BDNF/NT-3 growth factors receptor isoform X1 [K04360; EC 2.7.10.1]
  Tnf (105997009): tumor necrosis factor isoform X1 [K03156]
  Crkl (105997164): crk-like protein [K04438]
  Mapk1 (105997225): mitogen-activated protein kinase 1 [K04371; EC 2.7.11.24]
  Hspb1 (105997357): LOW QUALITY PROTEIN: heat shock protein beta-1 [K04455]
  Csf1 (105997488): macrophage colony-stimulating factor 1 [K05453]
  Dusp3 (105997530): dual specificity protein phosphatase 3 [K17614; EC 3.1.3.16, 3.1.3.48]
  Map3k14 (105997576): mitogen-activated protein kinase kinase kinase 14 isoform X1 [K04466; EC 2.7.11.25]
  Vegfd (105997656): vascular endothelial growth factor D [K05449]
  Rps6ka1 (105997775): ribosomal protein S6 kinase alpha-1 [K04373; EC 2.7.11.1]
  Cacna1f (105997824): voltage-dependent L-type calcium channel subunit alpha-1F [K04853]
  Map3k12 (105997926): mitogen-activated protein kinase kinase kinase 12 [K04423; EC 2.7.11.25]
  Cdc42 (105997928): cell division control protein 42 homolog [K04393]
  Relb (105997971): transcription factor RelB [K09253]
  Ppp5c (105997985): serine/threonine-protein phosphatase 5 [K04460; EC 3.1.3.16]
  Map3k10 (105998021): mitogen-activated protein kinase kinase kinase 10 [K04418; EC 2.7.11.25]
  Akt2 (105998099): RAC-beta serine/threonine-protein kinase [K04456; EC 2.7.11.1]
  Rac3 (105998414): ras-related C3 botulinum toxin substrate 3 [K07861]
  Map3k3 (105998545): mitogen-activated protein kinase kinase kinase 3 isoform X1 [K04421; EC 2.7.11.25]
  Mapt (105998555): microtubule-associated protein tau isoform X1 [K04380]
  Hras (105998617): GTPase HRas isoform X1 [K02833]
  Insr (105998714): insulin receptor [K04527; EC 2.7.10.1]
  Map2k7 (105998779): dual specificity mitogen-activated protein kinase kinase 7 isoform X1 [K04431; EC 2.7.12.2]
  Ret (105998878): proto-oncogene tyrosine-protein kinase receptor Ret [K05126; EC 2.7.10.1]
  Mapk8 (105998906): mitogen-activated protein kinase 8 isoform X1 [K04440; EC 2.7.11.24]
  Ecsit (105999112): evolutionarily conserved signaling intermediate in Toll pathway, mitochondrial [K04405]
  Rras2 (105999194): ras-related protein R-Ras2 isoform X1 [K07830]
  Cacna1a (105999228): voltage-dependent P/Q-type calcium channel subunit alpha-1A [K04344]
  105999255: guanine nucleotide-binding protein G(I)/G(S)/G(O) subunit gamma-12 [K04347]
  Prkaca (105999274): cAMP-dependent protein kinase catalytic subunit alpha [K04345; EC 2.7.11.11]
  105999329: vascular endothelial growth factor receptor kdr-like [K05096; EC 2.7.10.1]
  Fgf17 (105999423): fibroblast growth factor 17 isoform X1 [K04358]
  Ppp3cc (105999437): serine/threonine-protein phosphatase 2B catalytic subunit gamma isoform isoform X1 [K04348; EC 3.1.3.16]
  Mras (105999606): ras-related protein M-Ras [K07831]
  Map3k13 (105999678): mitogen-activated protein kinase kinase kinase 13 [K04422; EC 2.7.11.25]
  105999841: heat shock 70 kDa protein 1B [K03283]
  Hspa1b (105999842): heat shock 70 kDa protein 1B [K03283]
  105999850: heat shock 70 kDa protein 1-like [K03283]
  Daxx (105999884): death domain-associated protein 6 isoform X1 [K02308]
  Dusp9 (106000122): dual specificity protein phosphatase 9 [K18498; EC 3.1.3.16, 3.1.3.48]
  Epha2 (106000140): ephrin type-A receptor 2 isoform X1 [K05103; EC 2.7.10.1]
  Flna (106000147): filamin-A isoform X1 [K04437]
  Ikbkg (106000155): NF-kappa-B essential modulator isoform X1 [K07210]
  Irak1 (106000170): interleukin-1 receptor-associated kinase 1 [K04730; EC 2.7.11.1]
  Stmn1 (106000271): stathmin [K04381]
  Araf (106000303): serine/threonine-protein kinase A-Raf [K08845; EC 2.7.11.1]
  Elk1 (106000305): ETS domain-containing protein Elk-1 [K04375]
  Map3k6 (106000601): mitogen-activated protein kinase kinase kinase 6 [K04425; EC 2.7.11.25]
  Egfr (106000675): epidermal growth factor receptor [K04361; EC 2.7.10.1]
  Tgfb1 (106000874): transforming growth factor beta-1 [K13375]
  Pla2g4c (106000934): cytosolic phospholipase A2 gamma [K16342; EC 3.1.1.4]
  Ngfr (106001021): tumor necrosis factor receptor superfamily member 16 [K02583]
  Gadd45g (106001326): growth arrest and DNA damage-inducible protein GADD45 gamma [K04402]
  106001529: LOW QUALITY PROTEIN: mitogen-activated protein kinase kinase kinase 7-like [K04427; EC 2.7.11.25]
  Cacng1 (106001540): voltage-dependent calcium channel gamma-1 subunit [K04866]
  106001914: neurotrophin 4 [K12457]
  Cacna1g (106001938): voltage-dependent T-type calcium channel subunit alpha-1G isoform X1 [K04854]
  106002210: voltage-dependent calcium channel gamma-1 [K04866]
  Flt3lg (106002274): fms-related tyrosine kinase 3 ligand isoform X1 [K05454]
  Cacnb1 (106002684): voltage-dependent L-type calcium channel subunit beta-1 [K04862]
  Map2k6 (106002705): dual specificity mitogen-activated protein kinase kinase 6 [K04433; EC 2.7.12.2]
  106002910: dual specificity protein phosphatase 8-like [K04459; EC 3.1.3.16, 3.1.3.48]
  Cacng4 (106003041): voltage-dependent calcium channel gamma-4 subunit [K04869]
  Cacng5 (106003047): voltage-dependent calcium channel gamma-5 subunit [K04870]
  Grb2 (106003155): growth factor receptor-bound protein 2 [K04364]
  Prkca (106003156): protein kinase C alpha type [K02677; EC 2.7.11.13]
  Erbb2 (106003227): receptor tyrosine-protein kinase erbB-2 [K05083; EC 2.7.10.1]

Compounds on the reference map, across all species:
Calcium cation; Diacylglycerol; Lipopolysaccharide; 3',5'-Cyclic AMP; D-myo-Inositol 1,4,5-trisphosphate

This pathway is MAPK signaling pathway - Dipodomys ordii (Ord's kangaroo rat).
KEGG pathway dord04010
Class: Environmental Information Processing > Signal transduction

The mitogen-activated protein kinase (MAPK) cascade is a highly conserved module that is involved in various cellular functions, including cell proliferation, differentiation and migration. Mammals express at least four distinctly regulated groups of MAPKs, extracellular signal-related kinases (ERK)-1/2, Jun amino-terminal kinases (JNK1/2/3), p38 proteins (p38alpha/beta/gamma/delta) and ERK5, that are activated by specific MAPKKs: MEK1/2 for ERK1/2, MKK3/6 for the p38, MKK4/7 (JNKK1/2) for the JNKs, and MEK5 for ERK5. Each MAPKK, however, can be activated by more than one MAPKKK, increasing the complexity and diversity of MAPK signalling. Presumably each MAPKKK confers responsiveness to distinct stimuli. For example, activation of ERK1/2 by growth factors depends on the MAPKKK c-Raf, but other MAPKKKs may activate ERK1/2 in response to pro-inflammatory stimuli.

Diseases:
  Short-rib thoracic dysplasia (H02157)

Related pathways:
  Phosphatidylinositol signaling system; Cell cycle; p53 signaling pathway; Apoptosis; Wnt signaling pathway; TNF signaling pathway
